L-isoleucine biosynthesis in Akkermansia muciniphila ATCC BAA-835

Class: Amino-acid biosynthesis. Proteins placed by automatic annotation (unreviewed entries).

Sub-pathway: 2-oxobutanoate from L-threonine
Step 1 of 1: threonine ammonia-lyase (EC 4.3.1.19). Genes: Amuc_0585 (B2UPE5)
  L-threonine = 2-oxobutanoate + NH4(+) [RHEA:22108]

Sub-pathway: 2-oxobutanoate from pyruvate
Step 1 of 3: (R)-citramalate synthase (EC 2.3.3.21). Genes: Amuc_2039 (B2UP78)
  pyruvate + acetyl-CoA + H2O = (3R)-citramalate + CoA + H(+) [RHEA:19045]

Sub-pathway: L-isoleucine from 2-oxobutanoate
Step 1 of 4: acetolactate synthase (EC 2.2.1.6). Genes: Amuc_1650 (B2UM25), Amuc_0809 (B2UQA7)
  2 pyruvate + H(+) = (2S)-2-acetolactate + CO2 [RHEA:25249]
Step 4 of 4: branched-chain-amino-acid transaminase (EC 2.6.1.42). Genes: ilvE (Amuc_0723, B2UQ25)
  L-leucine + 2-oxoglutarate = 4-methyl-2-oxopentanoate + L-glutamate [RHEA:18321]
  L-isoleucine + 2-oxoglutarate = (S)-3-methyl-2-oxopentanoate + L-glutamate [RHEA:24801]
  L-valine + 2-oxoglutarate = 3-methyl-2-oxobutanoate + L-glutamate [RHEA:24813]
